Organism: Brevibacterium sanguinis. Proteins placed by automatic annotation (unreviewed entries).

Sub-pathway: D-ribose 5-phosphate from beta-D-ribopyranose
Step 2 of 2: ribokinase (EC 2.7.1.15). Genes: rbsK (DFO65_101282, A0A366IRF4)
  D-ribose + ATP = D-ribose 5-phosphate + ADP + H(+) [RHEA:13697]

Pathway: D-ribose degradation (carbohydrate metabolism) in Brevibacterium sanguinis.
